L-leucine biosynthesis in Tsuneonella dongtanensis

Class: Amino-acid biosynthesis. Proteins placed by automatic annotation (unreviewed entries).

Sub-pathway: L-leucine from 3-methyl-2-oxobutanoate
Step 1 of 4: 2-isopropylmalate synthase (EC 2.3.3.13). Genes: leuA (A6F68_02094, A0A1B2AEN4)
  3-methyl-2-oxobutanoate + acetyl-CoA + H2O = (2S)-2-isopropylmalate + CoA + H(+) [RHEA:21524]
Step 2 of 4: 3-isopropylmalate dehydratase (EC 4.2.1.33). Genes: leuC (A6F68_01014, A0A1B2ABS5), leuD (A6F68_01011, A0A1B2ABW3), leuD1 (A6F68_02628, A0A1B2AG53)
  (2R,3S)-3-isopropylmalate = (2S)-2-isopropylmalate [RHEA:32287]
Step 3 of 4: 3-isopropylmalate dehydrogenase (EC 1.1.1.85). Genes: leuB_2 (A6F68_01254, A0A1B2ACE0)
  (2R,3S)-3-isopropylmalate + NAD(+) = 4-methyl-2-oxopentanoate + CO2 + NADH [RHEA:32271]
Step 4 of 4: branched-chain-amino-acid transaminase (EC 2.6.1.42). Genes: ilvE (A6F68_01742, A0A1B2ADN5)
  L-leucine + 2-oxoglutarate = 4-methyl-2-oxopentanoate + L-glutamate [RHEA:18321]
  L-valine + 2-oxoglutarate = 3-methyl-2-oxobutanoate + L-glutamate [RHEA:24813]
  L-isoleucine + 2-oxoglutarate = (S)-3-methyl-2-oxopentanoate + L-glutamate [RHEA:24801]
